Organism: Salvator merianae. Proteins placed by automatic annotation (unreviewed entries).

Member: medium-chain acyl-CoA dehydrogenase (EC 1.3.8.7). Genes: ENSSMRG00000020171.1 (A0A8D0E4C9)
  hexanoyl-CoA + oxidized [electron-transfer flavoprotein] + H(+) = (2E)-hexenoyl-CoA + reduced [electron-transfer flavoprotein] [RHEA:43464]
  oxidized [electron-transfer flavoprotein] + hexadecanoyl-CoA + H(+) = (2E)-hexadecenoyl-CoA + reduced [electron-transfer flavoprotein] [RHEA:43448]
  tetradecanoyl-CoA + oxidized [electron-transfer flavoprotein] + H(+) = (2E)-tetradecenoyl-CoA + reduced [electron-transfer flavoprotein] [RHEA:47316]
  dodecanoyl-CoA + oxidized [electron-transfer flavoprotein] + H(+) = (2E)-dodecenoyl-CoA + reduced [electron-transfer flavoprotein] [RHEA:47296]
  a medium-chain 2,3-saturated fatty acyl-CoA + oxidized [electron-transfer flavoprotein] + H(+) = a medium-chain (2E)-enoyl-CoA + reduced [electron-transfer flavoprotein] [RHEA:14477]
  pentanoyl-CoA + oxidized [electron-transfer flavoprotein] + H(+) = (2E)-pentenoyl-CoA + reduced [electron-transfer flavoprotein] [RHEA:43456]
  decanoyl-CoA + oxidized [electron-transfer flavoprotein] + H(+) = (2E)-decenoyl-CoA + reduced [electron-transfer flavoprotein] [RHEA:48176]
  octanoyl-CoA + oxidized [electron-transfer flavoprotein] + H(+) = (2E)-octenoyl-CoA + reduced [electron-transfer flavoprotein] [RHEA:48180]
Member: long-chain-acyl-CoA dehydrogenase (EC 1.3.8.8). Genes: ENSSMRG00000020817.1 (A0A8D0E5X9)
  hexanoyl-CoA + oxidized [electron-transfer flavoprotein] + H(+) = (2E)-hexenoyl-CoA + reduced [electron-transfer flavoprotein] [RHEA:43464]
  oxidized [electron-transfer flavoprotein] + hexadecanoyl-CoA + H(+) = (2E)-hexadecenoyl-CoA + reduced [electron-transfer flavoprotein] [RHEA:43448]
  tetradecanoyl-CoA + oxidized [electron-transfer flavoprotein] + H(+) = (2E)-tetradecenoyl-CoA + reduced [electron-transfer flavoprotein] [RHEA:47316]
  dodecanoyl-CoA + oxidized [electron-transfer flavoprotein] + H(+) = (2E)-dodecenoyl-CoA + reduced [electron-transfer flavoprotein] [RHEA:47296]
  decanoyl-CoA + oxidized [electron-transfer flavoprotein] + H(+) = (2E)-decenoyl-CoA + reduced [electron-transfer flavoprotein] [RHEA:48176]
  octanoyl-CoA + oxidized [electron-transfer flavoprotein] + H(+) = (2E)-octenoyl-CoA + reduced [electron-transfer flavoprotein] [RHEA:48180]
  eicosanoyl-CoA + oxidized [electron-transfer flavoprotein] + H(+) = (2E)-eicosenoyl-CoA + reduced [electron-transfer flavoprotein] [RHEA:47236]
  oxidized [electron-transfer flavoprotein] + (9Z)-octadecenoyl-CoA + H(+) = (2E,9Z)-octadecadienoyl-CoA + reduced [electron-transfer flavoprotein] [RHEA:47300]
  octadecanoyl-CoA + oxidized [electron-transfer flavoprotein] + H(+) = (2E)-octadecenoyl-CoA + reduced [electron-transfer flavoprotein] [RHEA:47240]
  a long-chain 2,3-saturated fatty acyl-CoA + oxidized [electron-transfer flavoprotein] + H(+) = a long-chain (2E)-enoyl-CoA + reduced [electron-transfer flavoprotein] [RHEA:17721]
  (5Z)-tetradecenoyl-CoA + oxidized [electron-transfer flavoprotein] + H(+) = (2E,5Z)-tetradecadienoyl-CoA + reduced [electron-transfer flavoprotein] [RHEA:47448]
  docosanoyl-CoA + oxidized [electron-transfer flavoprotein] + H(+) = (2E)-docosenoyl-CoA + reduced [electron-transfer flavoprotein] [RHEA:47228]
  tetracosanoyl-CoA + oxidized [electron-transfer flavoprotein] + H(+) = (2E)-tetracosenoyl-CoA + reduced [electron-transfer flavoprotein] [RHEA:47232]

Pathway: mitochondrial fatty acid beta-oxidation (lipid metabolism) in Salvator merianae.
